Organism: Kryptolebias marmoratus. Proteins placed by automatic annotation (unreviewed entries).

Sub-pathway: S-methyl-5-thio-alpha-D-ribose 1-phosphate from S-methyl-5'-thioadenosine (phosphorylase route)
Step 1 of 1: S-methyl-5'-thioadenosine phosphorylase (EC 2.4.2.28). Genes: MTAP (A0A3Q3EHV7)
  S-methyl-5'-thioadenosine + phosphate = 5-(methylsulfanyl)-alpha-D-ribose 1-phosphate + adenine [RHEA:11852]

Sub-pathway: L-methionine from S-methyl-5-thio-alpha-D-ribose 1-phosphate
Step 1 of 6: S-methyl-5-thioribose-1-phosphate isomerase (EC 5.3.1.23). Genes: MRI1 (A0A3Q3B860)
  5-(methylsulfanyl)-alpha-D-ribose 1-phosphate = 5-(methylsulfanyl)-D-ribulose 1-phosphate [RHEA:19989]
Step 2 of 6: methylthioribulose 1-phosphate dehydratase (EC 4.2.1.109). Genes: APIP (A0A3Q2ZL71)
  5-(methylsulfanyl)-D-ribulose 1-phosphate = 5-methylsulfanyl-2,3-dioxopentyl phosphate + H2O [RHEA:15549]
Step 3 of 6: acireductone synthase (EC 3.1.3.77). Genes: ENOPH1 (A0A3Q3A922)
  5-methylsulfanyl-2,3-dioxopentyl phosphate + H2O = 1,2-dihydroxy-5-(methylsulfanyl)pent-1-en-3-one + phosphate [RHEA:21700]
Step 5 of 6: acireductone dioxygenase (Ni(2+)-requiring) (EC 1.13.11.53); acireductone dioxygenase (Fe(2+)-requiring) (EC 1.13.11.54). Genes: ADI1 (A0A3Q2ZGK8)
  1,2-dihydroxy-5-(methylsulfanyl)pent-1-en-3-one + O2 = 3-(methylsulfanyl)propanoate + CO + formate + 2 H(+) [RHEA:14161]
  1,2-dihydroxy-5-(methylsulfanyl)pent-1-en-3-one + O2 = 4-methylsulfanyl-2-oxobutanoate + formate + 2 H(+) [RHEA:24504]

Pathway: L-methionine biosynthesis via salvage pathway (amino-acid biosynthesis) in Kryptolebias marmoratus.
